Organism: Litoreibacter halocynthiae. Proteins placed by automatic annotation (unreviewed entries).

Sub-pathway: XMP from xanthine
Step 1 of 1: xanthine phosphoribosyltransferase (EC 2.4.2.22); hypoxanthine phosphoribosyltransferase (EC 2.4.2.8). Genes: gpt (BDE40_1060, A0A4R7LNW1)
  XMP + diphosphate = xanthine + 5-phospho-alpha-D-ribose 1-diphosphate [RHEA:10800]
  GMP + diphosphate = guanine + 5-phospho-alpha-D-ribose 1-diphosphate [RHEA:25424]
  IMP + diphosphate = hypoxanthine + 5-phospho-alpha-D-ribose 1-diphosphate [RHEA:17973]

Pathway: XMP biosynthesis via salvage pathway (purine metabolism) in Litoreibacter halocynthiae.
